Organism: Actinidia chinensis
Source: MapMan bin assignment (PLAZA 5.0)

Arginine methyltransferase (1):
Actinidia14151

MapMan bin: RNA processing > pre-mRNA splicing > spliceosome-associated non-snRNP MOS4-associated complex (MAC) > recruitment to spliceosome
Identifier: 16.2.5.3
Parent bin: RNA processing > pre-mRNA splicing > spliceosome-associated non-snRNP MOS4-associated complex (MAC)
Child terms with annotated genes: RNA processing > pre-mRNA splicing > spliceosome-associated non-snRNP MOS4-associated complex (MAC) > recruitment to spliceosome > arginine methyltransferase (PRMT5/CAU1) (1)
